bevacizumab pharmacodynamics pathway
Heterocephalus glaber, Rat Genome Database Pathway Ontology annotations

The pathway of bevacizumab-target interaction and of the biochemical or physiological responses to drug. The drug is an inhibitor of VEGF and is used in the treatment of several types of cancers such as for instance renal cell carcinoma. VEGF is a target of hypoxia inducible factor pathway, which is constitutively active in the condition.  Genetic variations can result in changes in drug availability and can cause differences in the response of the organism to the drug.

Identifier: PW:0001122
Parent terms: is a bevacizumab drug pathway
Evidence codes: ISO sequence orthology

Genes annotated directly (3):
- Flt1 (fms related receptor tyrosine kinase 1): ISO from SMPDB
- Kdr (kinase insert domain receptor): ISO from SMPDB
- Vegfa (vascular endothelial growth factor A): ISO from SMPDB
